CTP biosynthesis via de novo pathway in Micromonospora siamensis

Class: Pyrimidine metabolism. Proteins placed by automatic annotation (unreviewed entries).

Sub-pathway: UDP from UMP (UMPK route)
Step 1 of 1: UMP kinase (EC 2.7.4.22). Genes: pyrH (GA0074704_2051, A0A1C5HNM6)
  UMP + ATP = UDP + ADP [RHEA:24400]

Sub-pathway: CTP from UDP
Step 2 of 2: CTP synthase (glutamine hydrolyzing) (EC 6.3.4.2). Genes: pyrG (GA0074704_2946, A0A1C5I5G7)
  UTP + L-glutamine + ATP + H2O = CTP + L-glutamate + ADP + phosphate + 2 H(+) [RHEA:26426]
  L-glutamine + H2O = L-glutamate + NH4(+) [RHEA:15889]
  UTP + NH4(+) + ATP = CTP + ADP + phosphate + 2 H(+) [RHEA:16597]
